# Ccdc54
Organism: Rattus norvegicus (translated from human by orthology)
Identifier: D4A958

Regulation collected from pathway and interaction resources:
1. A0A0G2JSI8 regulates transcription of Ccdc54 [HTRIdb; PMID 20610535]